Organism: Alkanindiges illinoisensis. Proteins placed by automatic annotation (unreviewed entries).

Other members. Genes: efp (E2B99_06655, A0A4Y7XD12)

Pathway: polypeptide chain elongation (protein biosynthesis) in Alkanindiges illinoisensis.
